Type IX secretion/gliding motility system in Paraflavitalea soli 5GH32-13

Genome GCF_003555545.1 (Bacteroidota); 16 of 17 orthologous groups present.

- PorK, Type IX secretion system/gliding motility periplasmic component PorK/GldK, forms PorK-PorN ring (COG6063): D3H65_RS26110 (WP_119054663.1, 424 aa)
- PorL, Type IX secretion system/gliding motility motor stator component PorL/GldL (COG6064): D3H65_RS26115 (WP_119053120.1, 256 aa)
- PorM, Type IX secretion system/gliding motility motor rotor component PorM/GldM (COG6065): D3H65_RS26120 (WP_119053121.1, 527 aa)
- PorN, Type IX secretion system/gliding motility periplasmic component PorN/GldN, forms PorK-PorN ring (COG6066): D3H65_RS26125 (WP_119053122.1, 347 aa)
- PorP, Outer membrane porin, includes type IX secretion system component PorP/SprF (COG6067): D3H65_RS02725 (WP_119048781.1, 77 aa), D3H65_RS13290 (WP_119050785.1, 354 aa), D3H65_RS13455 (WP_119050817.1, 340 aa), D3H65_RS19130 (WP_119051844.1, 325 aa), D3H65_RS19830 (WP_245999540.1, 341 aa), D3H65_RS27775 (WP_119053426.1, 346 aa), D3H65_RS28415 (WP_245999610.1, 364 aa), D3H65_RS28965 (WP_119053643.1, 323 aa)
- PorQ, Type IX secretion system outer membrane component PorQ (COG6068): D3H65_RS17725 (WP_162915701.1, 348 aa)
- PorT, Type IX secretion system outer membrane porin PorT/SprT, contains beta-barrel domain (COG6069): D3H65_RS00985 (WP_119048470.1, 220 aa), D3H65_RS02480 (WP_119048740.1, 201 aa), D3H65_RS03490 (WP_119048928.1, 457 aa), D3H65_RS12430 (WP_119050622.1, 480 aa), D3H65_RS13515 (WP_119050827.1, 188 aa), D3H65_RS13660 (WP_119050849.1, 211 aa), D3H65_RS15180 (WP_119051124.1, 476 aa), D3H65_RS15240 (WP_119051136.1, 520 aa), D3H65_RS17750 (WP_119051592.1, 195 aa), D3H65_RS21880 (WP_119052361.1, 188 aa), D3H65_RS27480 (WP_119053374.1, 248 aa), D3H65_RS28805 (WP_162915867.1, 253 aa), D3H65_RS29130 (WP_119053676.1, 222 aa), D3H65_RS29265 (WP_119053701.1, 195 aa), D3H65_RS29615 (WP_119053768.1, 188 aa), D3H65_RS32240 (WP_162915918.1, 221 aa)
- PorU, Type IX secretion system sortase component PorU (COG6070): D3H65_RS19890 (WP_119051987.1, 1142 aa)
- PorV, Type IX secretion system outer membrane component PorV/LptO (COG6071): D3H65_RS10520 (WP_119054466.1, 370 aa), D3H65_RS19885 (WP_119051986.1, 398 aa)
- PorW, Type IX secretion system component PorW/SprE, contains TPR repeats (COG6072): D3H65_RS32070 (WP_119054220.1, 1046 aa)
- Plug, Type IX secretion system periplasmic plug component (COG6074): D3H65_RS31690 (WP_119054156.1, 429 aa)
- PorX, Response regulator PorX of type IX secretion system, combines REC and PglZ domains (COG6076): D3H65_RS27105 (WP_119053301.1, 518 aa)
- SprA, Type IX secretion system outer membrane translocon component Sov/SprA (COG6073): D3H65_RS29260 (WP_245999615.1, 2382 aa)
- SprB, Cell surface protein, contains SprB repeat of type IX secretion system (COG6075): D3H65_RS14120 (WP_119050925.1, 926 aa)
- CTD-A, Type IX system secreted protein, contains C-terminal sorting domain type A (COG6083): D3H65_RS00445 (WP_119048377.1, 395 aa), D3H65_RS00455 (WP_119048379.1, 531 aa), D3H65_RS01175 (WP_119048507.1, 567 aa), D3H65_RS01580 (WP_162915349.1, 351 aa), D3H65_RS01735 (WP_162915353.1, 3713 aa), D3H65_RS02060 (WP_119048662.1, 1797 aa), D3H65_RS02305 (WP_162915366.1, 690 aa), D3H65_RS02355 (WP_119048718.1, 257 aa), D3H65_RS03495 (WP_119048929.1, 1334 aa), D3H65_RS03540 (WP_162915387.1, 491 aa), D3H65_RS03635 (WP_119048955.1, 1043 aa), D3H65_RS03640 (WP_119048956.1, 928 aa), D3H65_RS03805 (WP_119048987.1, 492 aa), D3H65_RS03930 (WP_119049012.1, 773 aa), D3H65_RS04380 (WP_119049097.1, 328 aa), D3H65_RS04495 (WP_119049119.1, 650 aa), D3H65_RS05260 (WP_119049257.1, 685 aa), D3H65_RS05265 (WP_119049258.1, 1330 aa), D3H65_RS05270 (WP_119049259.1, 885 aa), D3H65_RS05275 (WP_119049260.1, 753 aa), D3H65_RS05615 (WP_119049323.1, 3460 aa), D3H65_RS05685 (WP_119049336.1, 590 aa), D3H65_RS05730 (WP_119049344.1, 280 aa), D3H65_RS05735 (WP_119049345.1, 893 aa), D3H65_RS06235 (WP_119049440.1, 1227 aa), D3H65_RS06940 (WP_119049562.1, 615 aa), D3H65_RS07125 (WP_119049596.1, 1001 aa), D3H65_RS07890 (WP_119049775.1, 805 aa), D3H65_RS08830 (WP_162915501.1, 751 aa), D3H65_RS08855 (WP_119049967.1, 1068 aa), D3H65_RS09020 (WP_119049995.1, 1133 aa), D3H65_RS09215 (WP_119050027.1, 1741 aa), D3H65_RS09245 (WP_162915510.1, 747 aa), D3H65_RS09640 (WP_119050107.1, 152 aa), D3H65_RS10145 (WP_119050200.1, 1164 aa), D3H65_RS10370 (WP_119050243.1, 1516 aa), D3H65_RS10395 (WP_119050247.1, 528 aa), D3H65_RS10400 (WP_119050248.1, 481 aa), D3H65_RS10510 (WP_119050270.1, 485 aa), D3H65_RS10585 (WP_162915544.1, 979 aa), D3H65_RS11390 (WP_162915558.1, 513 aa), D3H65_RS11965 (WP_162915578.1, 504 aa), D3H65_RS12145 (WP_119050572.1, 459 aa), D3H65_RS12680 (WP_119050669.1, 316 aa), D3H65_RS12770 (WP_162915602.1, 800 aa), D3H65_RS12800 (WP_119050689.1, 836 aa), D3H65_RS12850 (WP_119050699.1, 1152 aa), D3H65_RS13295 (WP_119050786.1, 1535 aa), D3H65_RS13905 (WP_119050893.1, 718 aa), D3H65_RS14120 (WP_119050925.1, 926 aa), D3H65_RS14230 (WP_119050947.1, 352 aa), D3H65_RS14315 (WP_119050963.1, 419 aa), D3H65_RS14685 (WP_119051030.1, 875 aa), D3H65_RS14690 (WP_119051031.1, 1300 aa), D3H65_RS14840 (WP_162915636.1, 540 aa), D3H65_RS15055 (WP_119051101.1, 1081 aa), D3H65_RS15340 (WP_162915651.1, 374 aa), D3H65_RS15455 (WP_119051175.1, 459 aa), D3H65_RS17190 (WP_119051485.1, 356 aa), D3H65_RS17320 (WP_119051509.1, 881 aa), D3H65_RS17540 (WP_162915696.1, 641 aa), D3H65_RS17925 (WP_119051626.1, 232 aa), D3H65_RS17970 (WP_162915706.1, 657 aa), D3H65_RS18425 (WP_162915710.1, 1085 aa), D3H65_RS18695 (WP_119051763.1, 1947 aa), D3H65_RS18860 (WP_162915714.1, 985 aa), D3H65_RS18940 (WP_119051811.1, 861 aa), D3H65_RS19685 (WP_119051948.1, 508 aa), D3H65_RS20005 (WP_119052010.1, 802 aa), D3H65_RS20355 (WP_119052075.1, 788 aa), D3H65_RS20360 (WP_162915740.1, 896 aa), D3H65_RS20390 (WP_119052082.1, 485 aa), D3H65_RS21220 (WP_119052237.1, 1211 aa), D3H65_RS21260 (WP_119052245.1, 446 aa), D3H65_RS22270 (WP_119052432.1, 415 aa), D3H65_RS23270 (WP_162915780.1, 206 aa), D3H65_RS23530 (WP_119052660.1, 651 aa), D3H65_RS23875 (WP_119052722.1, 882 aa), D3H65_RS23935 (WP_162915790.1, 451 aa), D3H65_RS24385 (WP_119052809.1, 490 aa), D3H65_RS24390 (WP_119052810.1, 499 aa), D3H65_RS24555 (WP_119052839.1, 1258 aa), D3H65_RS24615 (WP_162915800.1, 966 aa), D3H65_RS25710 (WP_119053045.1, 768 aa), D3H65_RS25875 (WP_162915816.1, 627 aa), D3H65_RS26430 (WP_119053178.1, 218 aa), D3H65_RS26535 (WP_119053198.1, 761 aa), D3H65_RS26540 (WP_119053199.1, 585 aa), D3H65_RS27330 (WP_119053344.1, 530 aa), D3H65_RS27615 (WP_119053398.1, 1065 aa), D3H65_RS27620 (WP_119053399.1, 1901 aa), D3H65_RS27650 (WP_119053404.1, 2391 aa), D3H65_RS27765 (WP_119053424.1, 114 aa), D3H65_RS28480 (WP_119053551.1, 637 aa), D3H65_RS28825 (WP_119053618.1, 647 aa), D3H65_RS29150 (WP_119053680.1, 136 aa), D3H65_RS29900 (WP_119053824.1, 1279 aa), D3H65_RS30120 (WP_119053865.1, 1080 aa), D3H65_RS30965 (WP_119054022.1, 414 aa), D3H65_RS31090 (WP_162915894.1, 621 aa), D3H65_RS31500 (WP_119054120.1, 578 aa), D3H65_RS31800 (WP_119054172.1, 1021 aa), D3H65_RS32315 (WP_119054264.1, 350 aa), D3H65_RS33150 (WP_211345639.1, 1070 aa)
- CTD-B, Type IX system secreted protein, contains C-terminal sorting domain type B (COG6085): D3H65_RS01860 (WP_119048628.1, 788 aa), D3H65_RS04400 (WP_162915402.1, 826 aa), D3H65_RS05675 (WP_245999688.1, 689 aa), D3H65_RS05715 (WP_119049342.1, 808 aa), D3H65_RS08415 (WP_119049892.1, 1923 aa), D3H65_RS08825 (WP_162915500.1, 1827 aa), D3H65_RS09610 (WP_162915526.1, 1213 aa), D3H65_RS13285 (WP_162915610.1, 1778 aa), D3H65_RS13460 (WP_119050818.1, 1422 aa), D3H65_RS16825 (WP_162915677.1, 795 aa), D3H65_RS19135 (WP_119051845.1, 1056 aa), D3H65_RS20985 (WP_119052194.1, 1747 aa), D3H65_RS25510 (WP_119053007.1, 1266 aa), D3H65_RS25640 (WP_162915814.1, 640 aa), D3H65_RS27780 (WP_119053427.1, 1450 aa), D3H65_RS28410 (WP_119053539.1, 1225 aa), D3H65_RS28420 (WP_119053541.1, 1231 aa), D3H65_RS28960 (WP_162915869.1, 2133 aa), D3H65_RS29280 (WP_119053704.1, 889 aa), D3H65_RS31190 (WP_162915897.1, 858 aa), D3H65_RS33500 (WP_162915846.1, 1589 aa)
Not found in this genome: CTD-C (COG6086)
